Organism: Solanum tuberosum
Source: MapMan bin assignment (PLAZA 5.0)

Complex (12):
LOC102583032, LOC102581548, PGSC0003DMG400028615, LOC102599693, PGSC0003DMG401021320, LOC102583052, LOC102588907, LOC102591694, LOC102580399, LOC102585088, LOC102582145, LOC102582432

MapMan bin: Vesicle trafficking > Golgi-ER retrograde trafficking > Coat protein I (COPI) coatomer machinery
Identifier: 22.2.1
Parent bin: Vesicle trafficking > Golgi-ER retrograde trafficking
Child terms with annotated genes: Vesicle trafficking > Golgi-ER retrograde trafficking > Coat protein I (COPI) coatomer machinery > coat protein complex (12)
